# Folate biosynthesis - Nonlabens sp. MB-3u-79
KEGG pathway nob00790
Organism: Nonlabens sp. MB-3u-79 (Prokaryotes > Bacteria > Bacteroidota > Nonlabens)
Derived from the reference map by orthology, which does not show that the pathway is active here.
Class: Metabolism > Metabolism of cofactors and vitamins

[Tetrahydrofolate biosynthesis, GTP => THF (module M00126, partly present)]
Step 1: GTP => Formamidopyrimidine nucleoside triphosphate. GTP + H2O <=> Formamidopyrimidine nucleoside triphosphate (R00428, EC 3.5.4.16). Catalysed by GTP cyclohydrolase IA: CW736_01625, folE (CW736_10345).
Step 2: Formamidopyrimidine nucleoside triphosphate => 2,5-Diaminopyrimidine nucleoside triphosphate. Formamidopyrimidine nucleoside triphosphate + H2O <=> 2,5-Diaminopyrimidine nucleoside triphosphate + Formate (R05046, EC 3.5.4.16). Catalysed by GTP cyclohydrolase IA: CW736_01625, folE.
Step 3: 2,5-Diaminopyrimidine nucleoside triphosphate <=> 2,5-Diamino-6-(5'-triphosphoryl-3',4'-trihydroxy-2'-oxopentyl)-amino-4-oxopyrimidine (R05048, EC 3.5.4.16). Catalysed by GTP cyclohydrolase IA: CW736_01625, folE.
Step 4: 2,5-Diamino-6-(5'-triphosphoryl-3',4'-trihydroxy-2'-oxopentyl)-amino-4-oxopyrimidine => 7,8-Dihydroneopterin 3'-triphosphate. 7,8-Dihydroneopterin 3'-triphosphate + H2O <=> 2,5-Diamino-6-(5'-triphosphoryl-3',4'-trihydroxy-2'-oxopentyl)-amino-4-oxopyrimidine (R04639, EC 3.5.4.16). Catalysed by GTP cyclohydrolase IA: CW736_01625, folE.
Step 5: 7,8-Dihydroneopterin 3'-triphosphate => Dihydroneopterin phosphate. Reaction R04638. No gene is listed for this step.
Step 6: Dihydroneopterin phosphate => 7,8-Dihydroneopterin. Reaction R04621. No gene is listed for this step.
Step 7: 7,8-Dihydroneopterin => 6-(Hydroxymethyl)-7,8-dihydropterin. 7,8-Dihydroneopterin <=> Glycolaldehyde + 6-(Hydroxymethyl)-7,8-dihydropterin (R03504, EC 4.1.2.25). Catalysed by 7,8-dihydroneopterin aldolase/epimerase/oxygenase: folB (CW736_04390).
Step 8: 6-(Hydroxymethyl)-7,8-dihydropterin => 6-Hydroxymethyl-7,8-dihydropterin diphosphate. Reaction R03503. No gene is listed for this step.
Step 9: From the product of step 7: 6-(Hydroxymethyl)-7,8-dihydropterin => Dihydropteroate. 6-(Hydroxymethyl)-7,8-dihydropterin + 4-Aminobenzoate <=> Dihydropteroate + H2O (R03066, EC 2.5.1.15). Catalysed by dihydropteroate synthase: folP (CW736_01490).
Step 10: From the product of step 8: 6-Hydroxymethyl-7,8-dihydropterin diphosphate => Dihydropteroate. 6-Hydroxymethyl-7,8-dihydropterin diphosphate + 4-Aminobenzoate <=> Diphosphate + Dihydropteroate (R03067, EC 2.5.1.15). Catalysed by dihydropteroate synthase: folP.
Step 11: Dihydropteroate => Dihydrofolate. ATP + Dihydropteroate + L-Glutamate <=> ADP + Orthophosphate + Dihydrofolate (R02237, EC 6.3.2.12, 6.3.2.17). Catalysed by dihydrofolate synthase / folylpolyglutamate synthase: CW736_06635.
Step 12: Dihydrofolate <=> Tetrahydrofolate. Tetrahydrofolate + NAD+ <=> Dihydrofolate + NADH + H+ (R00936, EC 1.5.1.3). Catalysed by dihydrofolate reductase: CW736_03190. Alternatively: Tetrahydrofolate + NADP+ <=> Dihydrofolate + NADPH + H+ (R00939, EC 1.5.1.3). Catalysed by dihydrofolate reductase: CW736_03190.

[PreQ1 biosynthesis, GTP => 7-Aminomethyl-7-deazaguanine (module M00988, partly present)]
Step 1: GTP => Formamidopyrimidine nucleoside triphosphate. Reaction R00428 (CW736_01625, folE), as in step 1 of module M00126.
Step 2: Formamidopyrimidine nucleoside triphosphate => 2,5-Diaminopyrimidine nucleoside triphosphate. Reaction R05046 (CW736_01625, folE), as in step 2 of module M00126.
Step 3: 2,5-Diaminopyrimidine nucleoside triphosphate => 2,5-Diamino-6-(5'-triphosphoryl-3',4'-trihydroxy-2'-oxopentyl)-amino-4-oxopyrimidine. Reaction R05048 (CW736_01625, folE), as in step 3 of module M00126.
Step 4: 2,5-Diamino-6-(5'-triphosphoryl-3',4'-trihydroxy-2'-oxopentyl)-amino-4-oxopyrimidine => 7,8-Dihydroneopterin 3'-triphosphate. Reaction R04639 (CW736_01625, folE), as in step 4 of module M00126.
Step 5: 7,8-Dihydroneopterin 3'-triphosphate => 6-Carboxy-5,6,7,8-tetrahydropterin. 7,8-Dihydroneopterin 3'-triphosphate + H2O <=> 6-Carboxy-5,6,7,8-tetrahydropterin + Acetaldehyde + Triphosphate (R09959, EC 4.1.2.50). Catalysed by 6-pyruvoyltetrahydropterin/6-carboxytetrahydropterin synthase: CW736_04815, CW736_01685.
Step 6: 6-Carboxy-5,6,7,8-tetrahydropterin => 7-Carboxy-7-carbaguanine. 6-Carboxy-5,6,7,8-tetrahydropterin <=> 7-Carboxy-7-carbaguanine + Ammonia (R10002, EC 4.3.99.3). Catalysed by 7-carboxy-7-deazaguanine synthase: CW736_01375.
Step 7: 7-Carboxy-7-carbaguanine => 7-Cyano-7-carbaguanine. Reaction R09978. No gene is listed for this step.
Step 8: 7-Cyano-7-carbaguanine => 7-Aminomethyl-7-carbaguanine. Reaction R07605. No gene is listed for this step.

[Further reactions]
  GTP => 2,5-Diamino-6-(5-phospho-D-ribosylamino)pyrimidin-4(3H)-one. GTP + 4 H2O <=> Formate + 2,5-Diamino-6-(5-phospho-D-ribosylamino)pyrimidin-4(3H)-one + 2 Orthophosphate (R00425, EC 3.5.4.25). Catalysed by 3,4-dihydroxy 2-butanone 4-phosphate synthase / GTP cyclohydrolase II: ribB (CW736_09350).
  7,8-Dihydroneopterin 3'-triphosphate => 6-Pyruvoyltetrahydropterin. 7,8-Dihydroneopterin 3'-triphosphate <=> 6-Pyruvoyltetrahydropterin + Triphosphate (R04286, EC 4.2.3.12). Catalysed by 6-pyruvoyltetrahydropterin/6-carboxytetrahydropterin synthase: CW736_04815, CW736_01685.
  7,8-Dihydroneopterin => 7,8-Dihydroxanthopterin. 7,8-Dihydroneopterin + Oxygen <=> 7,8-Dihydroxanthopterin + Formate + Glycolaldehyde (R11037, EC 1.13.11.81). Catalysed by 7,8-dihydroneopterin aldolase/epimerase/oxygenase: folB.
  7,8-Dihydroneopterin <=> 7,8-Dihydromonapterin (R11073, EC 5.1.99.8). Catalysed by 7,8-dihydroneopterin aldolase/epimerase/oxygenase: folB.
  Dihydrofolate <=> Folate. Dihydrofolate + NAD+ <=> Folate + NADH + H+ (R02235, EC 1.5.1.3). Catalysed by dihydrofolate reductase: CW736_03190.
  Folate => Tetrahydrofolate. Tetrahydrofolate + 2 NAD+ <=> Folate + 2 NADH + 2 H+ (R00937, EC 1.5.1.3). Catalysed by dihydrofolate reductase: CW736_03190.
  Tetrahydrofolate <=> THF-L-glutamate. ATP + Tetrahydrofolate + L-Glutamate <=> ADP + Orthophosphate + THF-L-glutamate (R00942, EC 6.3.2.17). Catalysed by dihydrofolate synthase / folylpolyglutamate synthase: CW736_06635.
  Folate => Tetrahydrofolate. Tetrahydrofolate + 2 NADP+ <=> Folate + 2 NADPH + 2 H+ (R00940, EC 1.5.1.3). Catalysed by dihydrofolate reductase: CW736_03190.
  Dihydrofolate <=> Folate. Dihydrofolate + NADP+ <=> Folate + NADPH + H+ (R02236, EC 1.5.1.3). Catalysed by dihydrofolate reductase: CW736_03190.
  Tetrahydrobiopterin => 4a-Hydroxytetrahydrobiopterin. L-Phenylalanine + Tetrahydrobiopterin + Oxygen <=> L-Tyrosine + 4a-Hydroxytetrahydrobiopterin (R07211, EC 1.14.16.1). Catalysed by phenylalanine-4-hydroxylase: CW736_06995.
  4a-Hydroxytetrahydrobiopterin => Dihydrobiopterin. 4a-Hydroxytetrahydrobiopterin <=> Dihydrobiopterin + H2O (R04734, EC 4.2.1.96). Catalysed by 4a-hydroxytetrahydrobiopterin dehydratase: CW736_09960.
  7,8-Dihydrobiopterin => Tetrahydrobiopterin. Tetrahydrobiopterin + NADP+ <=> 7,8-Dihydrobiopterin + NADPH + H+ (R11765, EC 1.5.1.3). Catalysed by dihydrofolate reductase: CW736_03190.
  Chorismate => 4-Amino-4-deoxychorismate. Chorismate + L-Glutamine <=> 4-Amino-4-deoxychorismate + L-Glutamate (R01716, EC 2.6.1.85). Catalysed by para-aminobenzoate synthetase component I: CW736_09125.
  THF-polyglutamate <=> THF-polyglutamate. ATP + THF-polyglutamate(n) + L-Glutamate <=> ADP + Orthophosphate + THF-polyglutamate(n+1) (R04241, EC 6.3.2.17). Catalysed by dihydrofolate synthase / folylpolyglutamate synthase: CW736_06635.
